One subsystem of EMBL GEMs Desulfofustis glycolicus DSM 9705, a genome-scale metabolic model of Desulfofustis glycolicus DSM 9705: 17 reactions and 20 genes.
The model file names no subsystems; reactions are grouped by the subsystem or pathway that their identifiers have in BiGG, VMH, KEGG or MetaCyc, so a group may be only a fragment of its pathway.

1. 3-hydroxyisobutyryl-CoA hydrolase, EC 3.1.2.4
   H2O + (S)-3-Hydroxyisobutyryl-CoA → Coenzyme A + H+ + 3-Hydroxy-2-methylpropanoate  (cytosol)

2. 3-hydroxyisobutyrate dehydrogenase, EC 1.1.1.35
   Nicotinamide adenine dinucleotide + 3-Hydroxy-2-methylpropanoate → H+ + Nicotinamide adenine dinucleotide - reduced + (S)-Methylmalonate semialdehyde  (cytosol)

3. 2-aceto-2-hydroxybutanoate synthase, EC 2.2.1.6
   2-Oxobutanoate + H+ + Pyruvate → (S)-2-Aceto-2-hydroxybutanoate + CO2  (cytosol)
   Genes: (WP_073374942.1 and WP_073375026.1) or (WP_073374942.1 and WP_073377347.1) or (WP_073375026.1 and WP_073375492.1) or (WP_073375492.1 and WP_073377347.1) or (WP_073377736.1 and WP_073377856.1)

4. Ketol-acid reductoisomerase (2-Acetolactate), EC 1.1.1.86
   (S)-2-Aceto-2-hydroxybutanoate + H+ + Nicotinamide adenine dinucleotide phosphate - reduced ⇌ (R)-2,3-Dihydroxy-3-methylpentanoate + Nicotinamide adenine dinucleotide phosphate  (cytosol)
   Genes: WP_073373914.1 or WP_073375959.1

5. Dihydroxy-acid dehydratase (2,3-dihydroxy-3-methylpentanoate), EC 4.2.1.9
   (R)-2,3-Dihydroxy-3-methylpentanoate → (S)-3-Methyl-2-oxopentanoate + H2O  (cytosol)
   Genes: WP_073373364.1 or WP_073375662.1

6. Isoleucine transaminase, EC 2.6.1.42
   2-Oxoglutarate + L-Isoleucine ⇌ (S)-3-Methyl-2-oxopentanoate + L-Glutamate  (cytosol)
   Genes: WP_073373130.1

7. Leucine transaminase, EC 2.6.1.67
   2-Oxoglutarate + L-Leucine ⇌ 4-Methyl-2-oxopentanoate + L-Glutamate  (cytosol)
   Genes: WP_073373130.1

8. Valine transaminase, EC 2.6.1.6
   2-Oxoglutarate + L-Valine ⇌ 3-Methyl-2-oxobutanoate + L-Glutamate  (cytosol)
   Genes: WP_073373130.1

9. 2-isopropylmalate synthase, EC 2.3.3.13
   3-Methyl-2-oxobutanoate + Acetyl-CoA + H2O → 3-Carboxy-3-hydroxy-4-methylpentanoate + Coenzyme A + H+  (cytosol)
   Genes: WP_073375495.1 or WP_073376880.1

10. 2-isopropylmalate hydratase, EC 4.2.1.33
   2-Isopropylmaleate + H2O ⇌ 3-Carboxy-3-hydroxy-4-methylpentanoate  (cytosol)
   Genes: (WP_073376445.1 and WP_084540632.1) or (WP_073376631.1 and WP_073376633.1)

11. Acetolactate synthase, EC 2.2.1.6
   H+ + 2 Pyruvate → (S)-2-Acetolactate + CO2  (cytosol)
   Genes: WP_073373219.1 or (WP_073374942.1 and WP_073375026.1) or (WP_073374942.1 and WP_073377347.1) or (WP_073375026.1 and WP_073375492.1) or (WP_073375492.1 and WP_073377347.1) or (WP_073377736.1 and WP_073377856.1)

12. Ketol-acid reductoisomerase (2,3-dihydroxy-3-methylbutanoate), EC 1.1.1.86
   (R)-2,3-Dihydroxy-3-methylbutanoate + Nicotinamide adenine dinucleotide phosphate ⇌ (S)-2-Acetolactate + H+ + Nicotinamide adenine dinucleotide phosphate - reduced  (cytosol)
   Genes: WP_073373914.1 or WP_073375959.1

13. Acyl CoA dehydrogenase  isobutyryl CoA, EC 1.3.99.2
   O2 + 2 Isobutyryl-CoA → 2 H2O + 2 2-Methylprop-2-enoyl-CoA  (cytosol)
   Genes: WP_073378577.1

14. Dihydroxy-acid dehydratase (2,3-dihydroxy-3-methylbutanoate), EC 4.2.1.9
   (R)-2,3-Dihydroxy-3-methylbutanoate → 3-Methyl-2-oxobutanoate + H2O  (cytosol)
   Genes: WP_073373364.1 or WP_073375662.1

15. 3-isopropylmalate dehydrogenase, EC 1.1.1.85
   3-Carboxy-2-hydroxy-4-methylpentanoate + Nicotinamide adenine dinucleotide → 3-Carboxy-4-methyl-2-oxopentanoate + H+ + Nicotinamide adenine dinucleotide - reduced  (cytosol)
   Genes: WP_073377396.1

16. 2-Oxo-4-methyl-3-carboxypentanoate decarboxylation, EC 1.1.1.85
   3-Carboxy-4-methyl-2-oxopentanoate + H+ → 4-Methyl-2-oxopentanoate + CO2  (cytosol)
   Genes: WP_073377396.1 (can also be spontaneous)

17. 3-isopropylmalate dehydratase, EC 4.2.1.33
   3-Carboxy-2-hydroxy-4-methylpentanoate ⇌ 2-Isopropylmaleate + H2O  (cytosol)
   Genes: (WP_073376445.1 and WP_084540632.1) or (WP_073376631.1 and WP_073376633.1)

Subsystem: Valine, leucine, and isoleucine metabolism